A KEGG organism pathway
Organism: Oxalobacter vibrioformis (Prokaryotes > Bacteria > Betaproteobacteria > Oxalobacter)
Projected from a reference pathway through KEGG orthologs, so not all of it need apply to this organism.
Only part of this genome's gene assignments is listed here.

Genes:
* secA (NB640_05660): preprotein translocase subunit SecA [K03070; EC 7.4.2.8]
* secB (NB640_05875): protein-export chaperone SecB [K03071]
* secD (NB640_07070): preprotein translocase subunit SecD [K03072]
* secE (NB640_07785): preprotein translocase subunit SecE [K03073]
* secF (NB640_07075): preprotein translocase subunit SecF [K03074]
* secG (NB640_04080): preprotein translocase subunit SecG [K03075]
* secY (NB640_07950): preprotein translocase subunit SecY [K03076]
* ffh (NB640_05085): signal recognition particle protein [K03106; EC 3.6.5.4]
* ftsY (NB640_08195): signal recognition particle-docking protein FtsY [K03110]
* yajC (NB640_07065): preprotein translocase subunit YajC [K03210]
* yidC (NB640_06435): membrane protein insertase YidC [K03217]

This pathway is Bacterial secretion system - Oxalobacter vibrioformis.
KEGG pathway ovb03070
Class: Environmental Information Processing > Membrane transport
